Protein homeostasis > autophagy > initiation complex > accessory component ATG13
Brassica oleracea, MapMan bin assignment (PLAZA 5.0)

Identifier: 19.3.1.2
Parent bin: Protein homeostasis > autophagy > initiation complex

Genes assigned to this bin (3):
- BolC5t33409H
- BolC3t18799H
- BolC1t04511H
